A KEGG organism pathway
Organism: Candidatus Annandia adelgestsuga (Prokaryotes > Bacteria > Enterobacteria > Annandia)
Genes are placed on KEGG's reference pathway by orthology. The organism may not use every step.
Only part of this genome's gene assignments is listed here.

[Reactions]
* Thiamin diphosphate => Thiamin triphosphate. Thiamin diphosphate + ADP <=> Thiamin triphosphate + AMP (R11319, EC 2.7.4.3). Catalysed by adenylate kinase: adk (C3B56_00276).
* [Enzyme]-cysteine + L-Cysteine => [Enzyme]-S-sulfanylcysteine. [Enzyme]-cysteine + L-Cysteine <=> [Enzyme]-S-sulfanylcysteine + L-Alanine (R07460, EC 2.8.1.7). Catalysed by cysteine desulfurase: iscS (C3B56_00247).

Name of this pathway: Thiamine metabolism - Candidatus Annandia adelgestsuga
KEGG pathway aade00730
Class: Metabolism > Metabolism of cofactors and vitamins
